IMP biosynthesis via salvage pathway in Pseudolactococcus plantarum

Class: Purine metabolism. Proteins placed by automatic annotation (unreviewed entries).

Sub-pathway: IMP from hypoxanthine
Step 1 of 1: hypoxanthine phosphoribosyltransferase (EC 2.4.2.8). Genes: RU87_GL000005 (A0A2A5S404)
  GMP + diphosphate = guanine + 5-phospho-alpha-D-ribose 1-diphosphate [RHEA:25424]
  IMP + diphosphate = hypoxanthine + 5-phospho-alpha-D-ribose 1-diphosphate [RHEA:17973]
